23S rRNA modification in Bacteriovorax stolpii DSM 12778

Genome GCF_002872415.1 (Bdellovibrionota); 10 of 12 orthologous groups present.

- RlmE, 23S rRNA U2552 (ribose-2'-O)-methylase RlmE/FtsJ (COG0293; EC 2.1.1.166): C0V70_RS00560 (WP_102241915.1, 197 aa)
- RlmF, 23S rRNA A1618 N6-methylase RlmF (COG3129; EC 2.1.1.181): C0V70_RS05170 (WP_102242806.1, 291 aa)
- RlmH, 23S rRNA pseudoU1915 N3-methylase RlmH (COG1576; EC 2.1.1.177): C0V70_RS02085 (WP_102242208.1, 151 aa)
- RlmK, 23S rRNA G2069 N7-methylase RlmK or C1962 C5-methylase RlmI (COG1092; EC 2.1.1.264): C0V70_RS00595 (WP_102241922.1, 377 aa), C0V70_RS06745 (WP_102243103.1, 401 aa), C0V70_RS09745 (WP_102243673.1, 312 aa), C0V70_RS13050 (WP_208107735.1, 405 aa), C0V70_RS14350 (WP_102244554.1, 292 aa), C0V70_RS16385 (WP_102244947.1, 303 aa)
- RlmL, 23S rRNA G2445 N2-methylase RlmL (COG0116; EC 2.1.1.173): C0V70_RS08540 (WP_102243446.1, 384 aa), C0V70_RS16355 (WP_102244941.1, 463 aa)
- RlmM, 23S rRNA C2498 (ribose-2'-O)-methylase RlmM (COG2933; EC 2.1.1.186): C0V70_RS14960 (WP_102244672.1, 305 aa), C0V70_RS16395 (WP_208107820.1, 284 aa)
- RlmN, 23S rRNA A2503 and tRNA A37 adenine C2-methylase RlmN (COG0820; EC 2.1.1.192): C0V70_RS05500 (WP_102242871.1, 344 aa), C0V70_RS14545 (WP_102244593.1, 371 aa), C0V70_RS16745 (WP_102245016.1, 357 aa)
- RlhA, 23S rRNA C2501 and tRNA U34 5'-hydroxylation protein RlhA/YrrN/YrrO (COG0826): C0V70_RS08500 (WP_102243438.1, 403 aa), C0V70_RS08505 (WP_102243439.1, 398 aa), C0V70_RS09280 (WP_208107799.1, 828 aa)
- RluA, 23S rRNA- or tRNA-specific pseudouridine synthase RluA (COG0564; EC 5.4.99.28;EC 5.4.99.29): C0V70_RS02765 (WP_102242339.1, 346 aa), C0V70_RS03400 (WP_102242464.1, 286 aa), C0V70_RS09100 (WP_102243548.1, 216 aa), C0V70_RS11475 (WP_102244002.1, 288 aa), C0V70_RS14355 (WP_102244555.1, 207 aa), C0V70_RS16525 (WP_102244974.1, 357 aa)
- YhaM, 23S rRNA maturation 3'-5' exoribonuclease YhaM (COG3481): C0V70_RS02605 (WP_102242308.1, 365 aa)
Not found in this genome: RlmJ (COG2961), MrnC (COG1939)
